EMBL GEMs Amycolatopsis mediterranei U32: Putative Transporters
Organism: Amycolatopsis mediterranei U32
3 reactions and 2 genes.
The model file names no subsystems; reactions are grouped by the subsystem or pathway that their identifiers have in BiGG, VMH, KEGG or MetaCyc, so a group may be only a fragment of its pathway.

1. 4-aminobutyrate/glutamate antiport (GLUABUTt7)
   4-Aminobutanoate [cytosol] + L-Glutamate [extracellular space] <-> L-Glutamate [cytosol] + 4-Aminobutanoate [extracellular space]
   Genes: YP_003766080.1

2. 3-hydroxycinnamic acid transport via proton symport, reversible (HCINNMt2r)
   3-hydroxycinnamic acid [extracellular space] + H+ [extracellular space] <-> 3-hydroxycinnamic acid [cytosol] + H+ [cytosol]
   Genes: YP_003769766.1

3. 3-(3-hydroxyphenyl)propionate transport via proton symport, reversible (HPPPNt2r)
   3-(3-hydroxy-phenyl)propionate [extracellular space] + H+ [extracellular space] <-> 3-(3-hydroxy-phenyl)propionate [cytosol] + H+ [cytosol]
   Genes: YP_003769766.1

Genes: YP_003766080.1, YP_003769766.1